Organism: Medicago truncatula
Source: MapMan bin assignment (PLAZA 5.0)

Genes assigned to this bin (2):
- Medtr1g031840
- Medtr5g046240

MapMan bin: RNA biosynthesis > RNA polymerase II-dependent transcription > transcription elongation > regulatory protein (MINIYO)
Identifier: 15.3.5.5
Parent bin: RNA biosynthesis > RNA polymerase II-dependent transcription > transcription elongation
